Organism: Oryza sativa japonica
Source: OryzaCyc PMN 17 (computationally predicted pathway/genome database)

Steps:
1. L-aspartate + dioxygen => H+ + 2-iminosuccinate + hydrogen peroxide (EC 1.4.3.16)
   enzyme: L-aspartate oxidase, encoded by Os02g0134400
2. 2-iminosuccinate + glycerone phosphate => quinolinate + 2 H2O + phosphate (EC 2.5.1.72)
   enzyme: quinolinate synthase, encoded by Os12g0290150
3. 5-phospho-α-D-ribose 1-pyrophosphate + quinolinate + 2 H+ => β-nicotinate D-ribonucleotide + pyrophosphate + CO2 (EC 2.4.2.19)
   enzyme: nicotinate-nucleotide diphosphorylase (carboxylating), encoded by Os09g0553600
4. β-nicotinate D-ribonucleotide + ATP + H+ => nicotinate adenine dinucleotide + pyrophosphate (EC 2.7.7.18)
   enzyme: nicotinate-nucleotide adenylyltransferase, encoded by Os02g0814900, Os09g0347900
5. ammonium + ATP + nicotinate adenine dinucleotide => H+ + AMP + pyrophosphate + NAD+ (EC 6.3.1.5)
   no enzyme is linked to this step in the database
6. ATP + nicotinate adenine dinucleotide + L-glutamine + H2O => H+ + L-glutamate + AMP + pyrophosphate + NAD+ (EC 6.3.5.1)
   enzyme: NAD(+) synthase (glutamine-hydrolyzing), encoded by Os07g0167100
   follows step 4

Genes (6): Os02g0134400, Os12g0290150, Os09g0553600, Os02g0814900, Os09g0347900, Os07g0167100

The pathway described above is: NAD de novo biosynthesis I

Identifier: PYRIDNUCSYN-PWY
Pathway class: NAD Biosynthesis
Linked pathways: β-nicotinate D-ribonucleotide -> NAD salvage (plants)
References: PMID 11153263, 12062417, 13731310, 4321550, 4351074, 14013029, 16698895, 14977569, 14593172, 6338879, 4422841, 11198422, 16714307

Summary:
Supporting evidence for this pathway in Oryza sativa Japonica Group: This pathway is on the list of Common Viridiplantae Pathways (CVP) generated for the COMET project, which includes pathways that are thought to be present in all or most Viridiplantae species including algae. All UPP pathways are automatically imported into databases regardless of Pathologic predictions. Summary from MetaCyc: General Background Nicotinamide adenine dinucleotide (NAD) and its phosphorylated derivative, nicotinamide adenine dinucleotide phosphate (NADP) are two of the most important coenzymes in redox reactions in the cell. Generally, NAD is involved in catabolic reactions, while NADP is involved in anabolic reactions. Because of the positive charge on the nitrogen atom in the nicotinamide ring, the oxidized forms of these compounds are often depicted as NAD+ and NADP+, respectively. Most oxidation reactions in cells are accomplished by the removal of hydrogen atoms. In reactions where NAD or NADP participate, two hydrogen atoms are typically removed from the substrate. During the reduction of NAD+ (or NADP+) the molecule acquires two electrons and one proton, while the second proton is released into the medium. Thus a typical reaction involving NAD is in the form: NAD+ + 2H -> NADH + H+ Additional roles for NAD in the cell have been suggested, including involvement in transcriptional regulation, longevity, and age-associated diseases. In yeast, it has been shown that NAD affects longevity and transcriptional silencing through the regulation of the Sir2p family of NAD-dependent deacetylases [PMID 12648681, 14724176]. NAD is synthesised via two major pathways in both prokaryotic and eukaryotic systems; the de novo pathway, and the salvage pathway. In the prokaryotic de novo pathway, the nicotinate moiety of NAD is synthesized from L-aspartate (this pathway), while in eukaryotes the de novo pathway starts with L-tryptophan (NAD de novo biosynthesis II (from tryptophan)). About This Pathway As a general rule, most prokaryotes utilize the aspartate de novo pathway, in which the nicotinate moiety of NAD is synthesized from aspartate [PMID 11153263], while in eukaryotes, the de novo pathway starts with tryptophan [PMID 12062417] (NAD de novo biosynthesis II (from tryptophan)). The first attempt to elucidate a procaryotic pathway to NAD was reported by Ortega and Brown in 1960 [PMID 13731310]. They implicated (incorrectly) glycerol and a dicarboxylic acid as precursors in the synthesis of the pyridine ring of NAD in Escherichia coli. Subsequent work by Chandler et al. [PMID 4321550] established that L-aspartate is the dicarboxylic acid precursor. Suzuki et al., in 1973, established that the three carbon precursor is dihydroxyacetone phosphate (DHAP) and not glycerol [PMID 4351074]. In addition, Andreoli et al demonstrated that quinolinate was a key intermediate in this pathway [PMID 14013029]. Eventually it became clear that quinolinate is indeed a precursor, not only in this pathway, but in all known NAD biosynthetic pathways. NAD biosynthesis In Plants In plants current evidence strongly supports the NAD biosynthetic route from L-aspartate. However, the finding of gene homologs encoding enzymes of the early steps in the kynurenine pathway (NAD de novo biosynthesis II (from tryptophan) in the genome sequence of rice (Oryza sativa) does not rule out this pathway in monocotyledones and remains to be further investigated [PMID 16698895] [PMID 14977569]. The genome of the dicotyledonous plant Arabidopsis thaliana contains homologs to all genes that encode enzymatic steps in the corresponding bacterial pathway (this pathway). Many of those homologous sequences are found in cDNA databases [PMID 14593172] which indicates their transcription and functional role as protein encoding genes. The first reaction is the conversion of L-aspartate to iminoaspartate catalyzed by the L-aspartate oxidase (AO). This enzyme has been partially purified from cotton [PMID 6338879]. The cDNA has also been isolated from Arabidopsis thaliana and its molecular function confirmed through functional complementation of L-aspartate oxidase deficient Escherichia coli mutants (nadB-) [PMID 16698895]. It should be pointed out that the catalyzed reaction differs from the enzyme of the same name, assigned to EC 1.4.3.16, which deaminates L-aspartate forming oxaloacetate and NH3. Comparable to the L-aspartate oxidase of Arabidopsis thaliana the quinolinate synthase (QS) of this plant has been identified using a genomic approach. It could be demonstrated that the recombinant protein complemented quinolinate synthase deficient Escherichia coli mutants (nadA-) as well as the embryo-lethal phenotype of the homozygous allele in Arabidopsis [PMID 16698895]. The third reaction in the early steps of NAD biosynthesis from L-aspartate is catalyzed by quinolinate phosphoribosyltransferase (QPRtase) which has been isolated and characterized from different plants [PMID 4422841] [PMID 11198422] [PMID 16698895]. The enzyme catalyzes the formation of nicotinate mononucleotide (NaMN) the first intermediate that is also a component of the NAD recycling cycle [PMID 16714307]. The activity of the last two enzymes of the pathway, nicotinic-acid mononucleotide adenylyltransferase (NaMN-AT) and NAD synthase (NAD-S) has been determined in tobacco. For Arabidopsis thaliana those enzymes have been shown to exist as homologs in the genome, each of them encoded by a single gene [PMID 16698895] [PMID 14977569] but their biochemical function remains to be confirmed.
